Selenocysteinyl-tRNA(Sec) biosynthesis in Vibrio casei

Class: Aminoacyl-tRNA biosynthesis. Proteins placed by automatic annotation (unreviewed entries).

Sub-pathway: L-seryl-tRNA(Sec) from L-serine and tRNA(Sec)
Step 1 of 1: serine--tRNA ligase (EC 6.1.1.11). Genes: serS (CIK83_04845, A0A368LM73)
  tRNA(Sec) + L-serine + ATP = L-seryl-tRNA(Sec) + AMP + diphosphate + H(+) [RHEA:42580]
  tRNA(Ser) + L-serine + ATP = L-seryl-tRNA(Ser) + AMP + diphosphate + H(+) [RHEA:12292]
